Lysine biosynthesis in Brevibacterium aurantiacum SMQ-1335

Genome GCF_001729525.1 (Actinomycetota); 9 of 12 orthologous groups present.

- MetL1, Aspartate kinase (COG0527; EC 2.7.2.4): BLSMQ_RS04515 (WP_069599629.1, 442 aa)
  L-aspartate + ATP = 4-phospho-L-aspartate + ADP
- Asd, Aspartate-semialdehyde dehydrogenase (COG0136; EC 1.2.1.11): BLSMQ_RS04520 (WP_009883331.1, 350 aa)
  L-aspartate 4-semialdehyde + phosphate + NADP(+) = 4-phospho-L-aspartate + NADPH + H(+)
- DapA, 4-hydroxy-tetrahydrodipicolinate synthase (COG0329; EC 4.3.3.7): BLSMQ_RS02945 (WP_069599451.1, 305 aa), BLSMQ_RS06670 (WP_069599830.1, 300 aa), BLSMQ_RS12700 (WP_069600418.1, 307 aa), BLSMQ_RS13620 (WP_009882701.1, 307 aa), BLSMQ_RS17115 (WP_069600946.1, 299 aa)
  L-aspartate 4-semialdehyde + pyruvate = (2S,4S)-4-hydroxy-2,3,4,5-tetrahydrodipicolinate + H2O + H(+)
- DapB, 4-hydroxy-tetrahydrodipicolinate reductase (COG0289; EC 1.17.1.8): BLSMQ_RS12745 (WP_069600427.1, 249 aa)
  (1) (S)-2,3,4,5-tetrahydrodipicolinate + NAD(+) + H2O = (2S,4S)-4-hydroxy-2,3,4,5-tetrahydrodipicolinate + NADH + H(+). (2) (S)-2,3,4,5-tetrahydrodipicolinate + NADP(+) + H2O = (2S,4S)-4-hydroxy-2,3,4,5-tetrahydrodipicolinate + NADPH + H(+)
- DapD, Tetrahydrodipicolinate N-succinyltransferase (COG2171; EC 2.3.1.117): BLSMQ_RS08325 (WP_009881705.1, 314 aa)
  (S)-2,3,4,5-tetrahydrodipicolinate + succinyl-CoA + H2O = (S)-2-succinylamino-6-oxoheptanedioate + CoA
- AbgB, N-acetyldiaminopimelate deacetylase (COG1473; EC 3.5.1.47): BLSMQ_RS00815 (WP_009882081.1, 407 aa), BLSMQ_RS05390 (WP_069599715.1, 401 aa), BLSMQ_RS07180 (WP_009883029.1, 439 aa), BLSMQ_RS07240 (WP_069599864.1, 396 aa), BLSMQ_RS10045 (WP_069600155.1, 410 aa), BLSMQ_RS12505 (WP_009885060.1, 448 aa), BLSMQ_RS14310 (WP_085974905.1, 408 aa), BLSMQ_RS14880 (WP_083248797.1, 436 aa), BLSMQ_RS19005 (WP_069601179.1, 407 aa)
  N-acetyl-(2S,6S)-2,6-diaminopimelate + H2O = (2S,6S)-2,6-diaminopimelate + acetate
- DapF, Diaminopimelate epimerase (COG0253; EC 5.1.1.7): BLSMQ_RS12565 (WP_009885072.1, 329 aa)
  (2S,6S)-2,6-diaminopimelate = meso-2,6-diaminopimelate
- LysA, Diaminopimelate decarboxylase (COG0019; EC 4.1.1.20): BLSMQ_RS08705 (WP_069600044.1, 478 aa), BLSMQ_RS16615 (WP_069600896.1, 513 aa)
  meso-2,6-diaminopimelate + H(+) = L-lysine + CO2
- ARO8, 2-aminoadipate aminotransferase (COG1167; EC 2.6.1.39): BLSMQ_RS03040 (WP_069601263.1, 423 aa), BLSMQ_RS03430 (WP_029416536.1, 395 aa), BLSMQ_RS08215 (WP_009885015.1, 476 aa), BLSMQ_RS09160 (WP_029417403.1, 483 aa), BLSMQ_RS10010 (WP_069600150.1, 419 aa)
  L-2-aminoadipate + 2-oxoglutarate = 2-oxoadipate + L-glutamate
Not found in this genome: LysX (COG0189), Lys2b (COG3320), Saccharopine reductase (COG1748)
